A KEGG organism pathway
Organism: Rossellomorea aquimaris (Prokaryotes > Bacteria > Bacilli > Rossellomorea)
Derived from the reference map by orthology, which does not show that the pathway is active here.

Genes
* U9J35_13335: Ku protein [K10979]
* U9J35_13340: DNA ligase D [K01971; EC 6.5.1.1]

Name of this pathway: Non-homologous end-joining - Rossellomorea aquimaris
KEGG pathway raz03450
Class: Genetic Information Processing > Replication and repair
